Pathway: Peptidoglycan biosynthesis - Fictibacillus phosphorivorans
KEGG pathway fpn00550
Organism: Fictibacillus phosphorivorans (Prokaryotes > Bacteria > Bacilli > Fictibacillus)
Genes are placed on KEGG's reference pathway by orthology. The organism may not use every step.
Class: Metabolism > Glycan biosynthesis and metabolism

Reactions:
- UDP-N-acetyl-alpha-D-glucosamine => UDP-N-acetyl-3-(1-carboxyvinyl)-D-glucosamine. Phosphoenolpyruvate + UDP-N-acetyl-alpha-D-glucosamine <=> UDP-N-acetyl-3-(1-carboxyvinyl)-D-glucosamine + Orthophosphate (R00660, EC 2.5.1.7). Catalysed by UDP-N-acetylglucosamine 1-carboxyvinyltransferase: ABE65_019895, ABE65_020230.
- UDP-N-acetyl-3-(1-carboxyvinyl)-D-glucosamine => UDP-N-acetylmuramate. UDP-N-acetylmuramate + NAD+ <=> UDP-N-acetyl-3-(1-carboxyvinyl)-D-glucosamine + NADH + H+ (R03191, EC 1.3.1.98). Catalysed by UDP-N-acetylmuramate dehydrogenase: ABE65_008175.
- UDP-N-acetylmuramate => UDP-N-acetylmuramoyl-L-alanine. ATP + UDP-N-acetylmuramate + L-Alanine <=> ADP + Orthophosphate + UDP-N-acetylmuramoyl-L-alanine (R03193, EC 6.3.2.8). Catalysed by UDP-N-acetylmuramate--alanine ligase: ABE65_015785.
- UDP-N-acetylmuramoyl-L-alanine => UDP-N-acetylmuramoyl-L-alanyl-D-glutamate. ATP + UDP-N-acetylmuramoyl-L-alanine + D-Glutamate <=> ADP + Orthophosphate + UDP-N-acetylmuramoyl-L-alanyl-D-glutamate (R02783, EC 6.3.2.9). Catalysed by UDP-N-acetylmuramoylalanine--D-glutamate ligase: murD (ABE65_008165).
- UDP-N-acetylmuramoyl-L-alanyl-gamma-D-glutamyl-L-lysine + D-Alanyl-D-alanine => UDPMurNAc(oyl-L-Ala-D-gamma-Glu-L-Lys-D-Ala-D-Ala). ATP + UDP-N-acetylmuramoyl-L-alanyl-gamma-D-glutamyl-L-lysine + D-Alanyl-D-alanine <=> ADP + Orthophosphate + UDPMurNAc(oyl-L-Ala-D-gamma-Glu-L-Lys-D-Ala-D-Ala) (R04573, EC 6.3.2.10). Catalysed by UDP-N-acetylmuramoyl-tripeptide--D-alanyl-D-alanine ligase: ABE65_008155.
- UDPMurNAc(oyl-L-Ala-D-gamma-Glu-L-Lys-D-Ala-D-Ala) + di-trans,poly-cis-Undecaprenyl phosphate => MurAc(oyl-L-Ala-D-gamma-Glu-L-Lys-D-Ala-D-Ala)-diphospho-undecaprenol. UDPMurNAc(oyl-L-Ala-D-gamma-Glu-L-Lys-D-Ala-D-Ala) + di-trans,poly-cis-Undecaprenyl phosphate <=> UMP + MurAc(oyl-L-Ala-D-gamma-Glu-L-Lys-D-Ala-D-Ala)-diphospho-undecaprenol (R05629, EC 2.7.8.13). Catalysed by phospho-N-acetylmuramoyl-pentapeptide-transferase: ABE65_008160.
- MurAc(oyl-L-Ala-D-gamma-Glu-L-Lys-D-Ala-D-Ala)-diphospho-undecaprenol => Undecaprenyl-diphospho-N-acetylmuramoyl-(N-acetylglucosamine)-L-alanyl-gamma-D-glutamyl-L-lysyl-D-alanyl-D-alanine. MurAc(oyl-L-Ala-D-gamma-Glu-L-Lys-D-Ala-D-Ala)-diphospho-undecaprenol + UDP-N-acetyl-alpha-D-glucosamine <=> Undecaprenyl-diphospho-N-acetylmuramoyl-(N-acetylglucosamine)-L-alanyl-gamma-D-glutamyl-L-lysyl-D-alanyl-D-alanine + UDP (R05662, EC 2.4.1.227). Catalysed by UDP-N-acetylglucosamine--N-acetylmuramyl-(pentapeptide) pyrophosphoryl-undecaprenol N-acetylglucosamine transferase: ABE65_003890.
- UDP-N-acetylmuramoyl-L-alanyl-D-glutamate => UDP-N-acetylmuramoyl-L-alanyl-gamma-D-glutamyl-meso-2,6-diaminopimelate. ATP + UDP-N-acetylmuramoyl-L-alanyl-D-glutamate + meso-2,6-Diaminoheptanedioate <=> ADP + Orthophosphate + UDP-N-acetylmuramoyl-L-alanyl-gamma-D-glutamyl-meso-2,6-diaminopimelate (R02788, EC 6.3.2.13). Catalysed by UDP-N-acetylmuramoyl-L-alanyl-D-glutamate--2,6-diaminopimelate ligase: ABE65_008150, ABE65_009330.
- UDP-N-acetylmuramoyl-L-alanyl-gamma-D-glutamyl-meso-2,6-diaminopimelate + D-Alanyl-D-alanine => UDP-N-acetylmuramoyl-L-alanyl-D-glutamyl-6-carboxy-L-lysyl-D-alanyl-D-alanine. ATP + UDP-N-acetylmuramoyl-L-alanyl-gamma-D-glutamyl-meso-2,6-diaminopimelate + D-Alanyl-D-alanine <=> ADP + Orthophosphate + UDP-N-acetylmuramoyl-L-alanyl-D-glutamyl-6-carboxy-L-lysyl-D-alanyl-D-alanine (R04617, EC 6.3.2.10). Catalysed by UDP-N-acetylmuramoyl-tripeptide--D-alanyl-D-alanine ligase: ABE65_008155.
- UDP-N-acetylmuramoyl-L-alanyl-D-glutamyl-6-carboxy-L-lysyl-D-alanyl-D-alanine + di-trans,poly-cis-Undecaprenyl phosphate => Undecaprenyl-diphospho-N-acetylmuramoyl-L-alanyl-D-glutamyl-meso-2,6-diaminopimeloyl-D-alanyl-D-alanine. UDP-N-acetylmuramoyl-L-alanyl-D-glutamyl-6-carboxy-L-lysyl-D-alanyl-D-alanine + di-trans,poly-cis-Undecaprenyl phosphate <=> UMP + Undecaprenyl-diphospho-N-acetylmuramoyl-L-alanyl-D-glutamyl-meso-2,6-diaminopimeloyl-D-alanyl-D-alanine (R05630, EC 2.7.8.13). Catalysed by phospho-N-acetylmuramoyl-pentapeptide-transferase: ABE65_008160.
- Undecaprenyl-diphospho-N-acetylmuramoyl-L-alanyl-D-glutamyl-meso-2,6-diaminopimeloyl-D-alanyl-D-alanine => Undecaprenyl-diphospho-N-acetylmuramoyl-(N-acetylglucosamine)-L-alanyl-D-glutamyl-meso-2,6-diaminopimeloyl-D-alanyl-D-alanine. Undecaprenyl-diphospho-N-acetylmuramoyl-L-alanyl-D-glutamyl-meso-2,6-diaminopimeloyl-D-alanyl-D-alanine + UDP-N-acetyl-alpha-D-glucosamine <=> Undecaprenyl-diphospho-N-acetylmuramoyl-(N-acetylglucosamine)-L-alanyl-D-glutamyl-meso-2,6-diaminopimeloyl-D-alanyl-D-alanine + UDP (R05032, EC 2.4.1.227). Catalysed by UDP-N-acetylglucosamine--N-acetylmuramyl-(pentapeptide) pyrophosphoryl-undecaprenol N-acetylglucosamine transferase: ABE65_003890.
- UDP-N-acetyl-3-(1-carboxyvinyl)-D-glucosamine => UDP-N-acetylmuramate. UDP-N-acetylmuramate + NADP+ <=> UDP-N-acetyl-3-(1-carboxyvinyl)-D-glucosamine + NADPH + H+ (R03192, EC 1.3.1.98). Catalysed by UDP-N-acetylmuramate dehydrogenase: ABE65_008175.
- D-Alanine <=> D-Alanyl-D-alanine. ATP + 2 D-Alanine <=> ADP + Orthophosphate + D-Alanyl-D-alanine (R01150, EC 6.3.2.4). Catalysed by D-alanine-D-alanine ligase: ABE65_013235.
- di-trans,poly-cis-Undecaprenol => di-trans,poly-cis-Undecaprenyl phosphate. ATP + di-trans,poly-cis-Undecaprenol <=> ADP + di-trans,poly-cis-Undecaprenyl phosphate (R05626, EC 2.7.1.66). Catalysed by undecaprenol kinase: ABE65_014365.
- trans,trans-Farnesyl diphosphate => di-trans,poly-cis-Undecaprenyl diphosphate. trans,trans-Farnesyl diphosphate + 8 Isopentenyl diphosphate <=> di-trans,poly-cis-Undecaprenyl diphosphate + 8 Diphosphate (R06447, EC 2.5.1.31). Catalysed by undecaprenyl diphosphate synthase: ABE65_008800.
- di-trans,poly-cis-Undecaprenyl diphosphate => di-trans,poly-cis-Undecaprenyl phosphate. di-trans,poly-cis-Undecaprenyl diphosphate + H2O <=> di-trans,poly-cis-Undecaprenyl phosphate + Orthophosphate (R05627, EC 3.6.1.27). Catalysed by undecaprenyl-diphosphatase: ABE65_004020, ABE65_017105; undecaprenyl-diphosphatase: ABE65_011690, ABE65_012370.

Other genes on the map:
- ABE65_001015: hypothetical protein [K05366; EC 2.4.99.28, 3.4.16.4]
- ABE65_012900: hypothetical protein [K05366; EC 2.4.99.28, 3.4.16.4]
- ABE65_003085: hypothetical protein [K18770; EC 2.4.99.28, 3.4.16.4]
- ABE65_020380: monofunctional biosynthetic peptidoglycan transglycosylase [K21464; EC 2.4.99.28, 3.4.16.4]
- ABE65_007935: cell division protein FtsW [K03588; EC 2.4.99.28]
- ABE65_008170: stage V sporulation protein E [K03588; EC 2.4.99.28]
- ABE65_007590: rod shape-determining protein RodA [K05837; EC 2.4.99.28]
- ABE65_010930: cell division protein FtsW [K05837; EC 2.4.99.28]
- ABE65_008140: penicillin-binding protein [K08724]
- ABE65_008145: stage V sporulation protein D [K08384]
- ABE65_006810: hypothetical protein [K21465]
- ABE65_014140: hypothetical protein [K21465]
- ABE65_000020: D-alanyl-D-alanine carboxypeptidase [K07258; EC 3.4.16.4]
- ABE65_001135: hypothetical protein [K07258; EC 3.4.16.4]
- ABE65_013350: D-alanyl-D-alanine carboxypeptidase [K07258; EC 3.4.16.4]
- ABE65_013445: D-alanyl-D-alanine carboxypeptidase [K07258; EC 3.4.16.4]
- ABE65_009180: hypothetical protein [K07260; EC 3.4.17.14]
- ABE65_015720: peptidoglycan glycosyltransferase [K03693]
